Slc24a1
Organism: Rattus norvegicus (translated from human by orthology)
Evidence: text mining, prediction, high-throughput screens or automatic expansion of pathway diagrams; not curated as such by hand
Identifier: Q9QZM6
Protein name: Sodium/potassium/calcium exchanger 1

Text-mined or predicted regulation:
- Transcription factors without a cited paper, each regulates transcription of Slc24a1: A0A8I5ZMQ8, Foxp1, Gata2, Zfp263 [PAZAR, DoRothEA confidence D]; A6IQQ6 [ReMap, DoRothEA confidence D]